Streptomycin biosynthesis in Methanocaldococcus vulcanius M7
Subsystem of KBase model GCF_000024625.1, a genome-scale metabolic model of Methanocaldococcus vulcanius M7. It holds 5 reactions and 1 gene.
The model file names no subsystems; reactions are grouped by the subsystem or pathway that their identifiers have in BiGG, VMH, KEGG or MetaCyc, so a group may be only a fragment of its pathway.

reaction | equation | compartment | EC | gene rule | PMID
rxn00883_c0: 1D-myo-Inositol 3-phosphate phosphohydrolase | H2O + Inositol 3-phosphate => Phosphate + L-Inositol | cytosol | 3.1.3.25 | METVU_RS05410 | -
rxn01675_c0: dTTP:alpha-D-glucose-1-phosphate thymidylyltransferase | Glucose-1-phosphate + TTP => PPi + dTDPglucose | cytosol | 2.7.7.24 | - | -
rxn01997_c0: dTDPglucose 4,6-hydro-lyase | dTDPglucose => H2O + dTDP-4-oxo-6-deoxy-D-glucose | cytosol | 4.2.1.46 | - | -
rxn02000_c0: dTDP-4-dehydro-6-deoxy-D-glucose 3,5-epimerase | dTDP-4-oxo-6-deoxy-D-glucose => dTDP-4-oxo-L-rhamnose | cytosol | 5.1.3.13 | - | -
rxn02003_c0: dTDP-6-deoxy-L-mannose:NADP+ 4-oxidoreductase | NADPH + H+ + dTDP-4-oxo-L-rhamnose => NADP + dTDP-rhamnose | cytosol | 1.1.1.133 | - | -